Organism: Manihot esculenta
Source: CassavaCyc enzyme list, placed on PMN pathways by enzyme name (computationally predicted pathway/genome database)

Reactions in order:
1. pyruvate + phosphate + ATP <=> H+ + phosphoenolpyruvate + AMP + diphosphate (EC 2.7.9.1)
   enzyme: pyruvate phosphate dikinase, encoded by Manes.03G188300
2. phosphoenolpyruvate + hydrogen carbonate => phosphate + oxaloacetate (EC 4.1.1.31)
   enzyme: phosphoenolpyruvate carboxylase, encoded by Manes.15G093700, Manes.03G101900, Manes.06G074600, Manes.14G095900, Manes.02G091300
3. acetyl-CoA + H2O + oxaloacetate => citrate + coenzyme A + H+ (EC 2.3.3.3, 2.3.3.16, 2.3.3.1)
   enzyme: citrate synthase, encoded by Manes.10G152000, Manes.01G129000, Manes.07G000500, Manes.02G086900
4. citrate <=> cis-aconitate + H2O (EC 4.2.1.3)
   enzyme: aconitase, encoded by Manes.12G074600, Manes.03G129800, Manes.13G070400, Manes.02G110200
5. cis-aconitate + H2O <=> D-threo-isocitrate (EC 4.2.1.3)
   enzyme: aconitase, encoded by Manes.12G074600, Manes.03G129800, Manes.13G070400, Manes.02G110200
6. D-threo-isocitrate + NADP+ <=> 2-oxoglutarate + CO2 + NADPH (EC 1.1.1.42)
   enzyme: isocitrate dehydrogenase, encoded by Manes.16G053000, Manes.17G114300, Manes.01G122800, Manes.01G153600, Manes.09G063800, Manes.02G080500, Manes.08G008500, Manes.02G112500
7. NAD+ + D-threo-isocitrate => 2-oxoglutarate + NADH + CO2 (EC 1.1.1.286, 1.1.1.41)
   enzyme: isocitrate dehydrogenase, encoded by Manes.16G053000, Manes.17G114300, Manes.01G122800, Manes.01G153600, Manes.09G063800, Manes.02G080500, Manes.08G008500, Manes.02G112500
   follows step 5
8. 2-oxoglutarate + L-glutamine + 2 reduced ferredoxin [iron-sulfur] cluster + 2 H+ => 2 L-glutamate + 2 oxidized ferredoxin [iron-sulfur] cluster (EC 1.4.7.1)
   enzyme: glutamate synthase (ferredoxin), encoded by Manes.09G005600
   follows step 6
9. ammonium + L-glutamate + ATP => H+ + L-glutamine + ADP + phosphate (EC 6.3.1.2)
   enzyme: glutamine synthetase, encoded by Manes.03G109300, Manes.03G186600, Manes.01G119500, Manes.04G061000, Manes.02G077900, Manes.08G013600, Manes.08G013700

Genes (30): Manes.03G188300, Manes.15G093700, Manes.03G101900, Manes.06G074600, Manes.14G095900, Manes.02G091300, Manes.10G152000, Manes.01G129000, Manes.07G000500, Manes.02G086900, Manes.12G074600, Manes.03G129800, Manes.13G070400, Manes.02G110200, Manes.16G053000, Manes.17G114300, Manes.01G122800, Manes.01G153600, Manes.09G063800, Manes.02G080500, Manes.08G008500, Manes.02G112500, Manes.09G005600, Manes.03G109300, Manes.03G186600, Manes.01G119500, Manes.04G061000, Manes.02G077900, Manes.08G013600, Manes.08G013700

The pathway described above is: L-glutamine biosynthesis III

Identifier: PWY-6549
Synonyms: L-glutamine biosynthesis (nitrogen remobilization from senescing leaves); glutamine biosynthesis (nitrogen remobilization from senescing leaves)
Pathway class: L-glutamine Biosynthesis
Linked pathways: pyruvate -> alanine degradation III
Evidence in the reference record: experimental
References: PMID 20202167

Summary (from the reference record of this pathway):
General Background In plants, the protein levels in seeds influence seed survival in natural settings and help determine the seeds' nutritional value and processing properties when they are grown for human and animal consumption. A large fraction of this protein content may be derived from the remobilization of nitrogen from proteins in senescing leaves [PMID 11244107, 16690166, 17244043]. This nitrogen can be transported in the form of amino acids, prinicipally glutamine, through the phloem. Improving the efficiency of this process could lead to the production of seed-based crops with higher protein levels [PMID 20202167]. One of the enzymes in this pathway, pyruvate, orthodiphosphate dikinase (PPDK), plays a prominent role in photosynthesis in C4 plants such as Zea mays (maize), yet it is also expressed in C3 plants, such as Arabidopsis thaliana col. This pathway may help to explain the physiological function of PPDK in C3 plants [PMID 20202167]. Interestingly, in all plant species studied to date, both a cytosolic and a chloroplastic isoform of the PPDK enzyme are generated from alternative promoters upstream of the same chromosomal locus. Over-expression of the cytosolic form of this enzyme in Arabidopsis during senescence can lead to an increase in seed weight and seed nitrogen content indicating that this form of the enzyme may be important for nitrogen remobilization [PMID 20202167]. About This Pathway Portions of this pathway likely occurs in several subcellular compartments, notably, the cytosol, mitochondria, and chloroplast. The pyruvate that initally feeds into this pathway may be derived from the deamination of some amino acids, such as threonine, glycine, serine, alanine, and cysteine. Starting with pyruvate, after the sequential activities of cytosolic PPDK and PEP carboxylase, the oxaloacetate (OAA) produced can flow into the TCA cycle in the mitochondria where it can be converted to citrate. The citrate may be metabolized in the mitochondria or the cytosol by aconitase. The subsequent transformation of isocitrate into 2-oxoglutarate can be catalyzed by NAD+-dependent isocitrate dehydrogenase in the mitochondria [PMID 16527867] or by NADP+-dependent isocitrate dehydrogenase in the cytosol [PMID 20199623, 20202167]. In the chloroplast, this 2-oxoglutarate carbon skeleton can then be transformed into a nitrogen-transporting amino acid by the activities of glutamate synthase and glutamine synthase. The resulting L-glutamine can then be exported to seeds through the phloem [PMID 20202167].
